Fatty acid metabolism in Podargus strigoides

Class: Lipid metabolism. Proteins placed by automatic annotation (unreviewed entries).

Member: palmitoyl-CoA hydrolase (EC 3.1.2.2). Genes: Acot11 (PODSTR_R10956, A0A7L4GTP0)
  hexadecanoyl-CoA + H2O = hexadecanoate + CoA + H(+) [RHEA:16645]
  tetradecanoyl-CoA + H2O = tetradecanoate + CoA + H(+) [RHEA:40119]
  dodecanoyl-CoA + H2O = dodecanoate + CoA + H(+) [RHEA:30135]
  butanoyl-CoA + H2O = butanoate + CoA + H(+) [RHEA:40111]
Member: acetyl-CoA hydrolase (EC 3.1.2.1). Genes: Acot12 (PODSTR_R14006, A0A7L4GN66)
  butanoyl-CoA + H2O = butanoate + CoA + H(+) [RHEA:40111]
  acetyl-CoA + H2O = acetate + CoA + H(+) [RHEA:20289]
  hexanoyl-CoA + H2O = hexanoate + CoA + H(+) [RHEA:40115]
Other members. Genes: Tmem189 (PODSTR_R05730, A0A7L4GIG3)
